Organism: Solanum tuberosum
Source: MapMan bin assignment (PLAZA 5.0)

Genes assigned to this bin (2):
- LOC102588477 (30S ribosomal protein S1, chloroplastic-like)
- LOC102588822 (30S ribosomal protein S1, chloroplastic-like)

MapMan bin: Protein biosynthesis > organelle machinery > plastidial ribosome > small ribosomal subunit proteome > component psRPS1
Identifier: 17.7.2.2.1
Parent bin: Protein biosynthesis > organelle machinery > plastidial ribosome > small ribosomal subunit proteome
